Pathway: Homologous recombination - Leuconostoc gasicomitatum
KEGG pathway lgs03440
Organism: Leuconostoc gasicomitatum (Prokaryotes > Bacteria > Bacilli > Leuconostoc)
Projected from a reference pathway through KEGG orthologs, so not all of it need apply to this organism.
Class: Genetic Information Processing > Replication and repair

Homologous recombination (HR) is essential for the accurate repair of DNA double-strand breaks (DSBs), potentially lethal lesions. HR takes place in the late S-G2 phase of the cell cycle and involves the generation of a single-stranded region of DNA, followed by strand invasion, formation of a Holliday junction, DNA synthesis using the intact strand as a template, branch migration and resolution. It is investigated that RecA/Rad51 family proteins play a central role. The breast cancer susceptibility protein Brca2 and the RecQ helicase BLM (Bloom syndrome mutated) are tumor suppressors that maintain genome integrity, at least in part, through HR.

Genes:
* recJ (LEGAS_0719): single-stranded-DNA-specific exonuclease RecJ [K07462; EC 3.1.-.-]
* ssb (LEGAS_0295): Single-stranded DNA-binding protein [K03111]
* recF (LEGAS_0004): DNA replication and repair protein RecF [K03629]
* recO (LEGAS_1096): DNA repair protein RecO [K03584]
* recR (LEGAS_0365): recombination protein RecR [K06187]
* recA (LEGAS_0648): RecA protein [K03553]
* polA (LEGAS_0771): DNA polymerase I [K02335; EC 2.7.7.7]
* ruvA (LEGAS_0686): holliday junction DNA helicase RuvA [K03550]
* ruvB (LEGAS_0683): holliday junction DNA helicase RuvB [K03551; EC 5.6.2.4]
* recG (LEGAS_0598): ATP-dependent DNA helicase RecG [K03655; EC 5.6.2.4]
* recD (LEGAS_1176): Exodeoxyribonuclease V alpha chain [K03581; EC 3.1.11.5]
* dnaE (LEGAS_1103): DNA polymerase III alpha subunit [K02337; EC 2.7.7.7]
* polC (LEGAS_1183): DNA polymerase III, alpha subunit, Gram-positive type [K03763; EC 2.7.7.7]
* dnaN (LEGAS_0002): DNA polymerase III, beta subunit [K02338; EC 2.7.7.7]
* dnaX (LEGAS_0364): DNA polymerase III subunit gamma/tau [K02343; EC 2.7.7.7]
* holA (LEGAS_0513): DNA polymerase III, delta subunit [K02340; EC 2.7.7.7]
* holB (LEGAS_0369): DNA polymerase III, delta' subunit, putative [K02341; EC 2.7.7.7]
* LEGAS_1307: DNA-directed DNA polymerase III, epsilon chain (Putative) [K02342; EC 2.7.7.7]
* priA (LEGAS_1292): primosomal protein N' [K04066; EC 5.6.2.4]
